Glycine biosynthesis in Burkholderia ambifaria AMMD

Class: Amino-acid biosynthesis. Proteins placed by automatic annotation (unreviewed entries).

Sub-pathway: glycine from L-serine
Step 1 of 1: glycine hydroxymethyltransferase (EC 2.1.2.1). Genes: glyA (Bamb_5759, Q0B3G7), glyA (Bamb_5200, Q0B524), glyA (Bamb_4497, Q0B726), glyA (Bamb_0683, Q0BHY1)
  (6R)-5,10-methylene-5,6,7,8-tetrahydrofolate + glycine + H2O = (6S)-5,6,7,8-tetrahydrofolate + L-serine [RHEA:15481]
